Methionine biosynthesis in Halobacteriovorax marinus SJ

Genome GCF_000210915.2 (Bdellovibrionota); 4 of 10 orthologous groups present.

- MetC, Cystathionine gamma-synthase (COG0626; EC 2.5.1.48): BMS_RS04055 (WP_014243517.1, 611 aa), BMS_RS14355 (WP_014245545.1, 389 aa)
- MetH1, Methionine synthase I (cobalamin-dependent), methyltransferase domain (COG0646; EC 2.1.1.13): BMS_RS01535 (WP_014243025.1, 1239 aa)
- MetH2, Methionine synthase I, cobalamin-binding domain (COG1410; EC 2.1.1.13): BMS_RS01535 (WP_014243025.1, 1239 aa)
- MetK, S-adenosylmethionine synthetase (COG0192; EC 2.5.1.6): BMS_RS14010 (WP_014245481.1, 387 aa)
Not found in this genome: ThrA (COG0460), MetA (COG1897), MET2 (COG2021), MET17 (COG2873), MetE (COG0620), MetK2 (COG1812)
